MapMan bin: RNA processing > RNA chaperone activities > RNA chaperone (RZ1)
Species: Digitaria exilis
Database: MapMan bin assignment (PLAZA 5.0)
Identifier: 16.7.2
Parent bin: RNA processing > RNA chaperone activities

Genes assigned to this bin (5):
Dexi2A01G0005450, Dexi9A01G0013320, Dexi9B01G0015190, DexiUA01G0012040, DexiUA01G0020330
